MapMan bin: Polyamine metabolism > spermidine biosynthesis > spermidine synthase
Species: Anthoceros agrestis
Database: MapMan bin assignment (PLAZA 5.0)
Identifier: 8.2.2
Parent bin: Polyamine metabolism > spermidine biosynthesis

Genes assigned to this bin (1):
- AagrBONN_evm.TU.Sc2ySwM_369.81
